Pyridoxine 5'-phosphate biosynthesis in Streptomyces alkaliphilus

Class: Cofactor biosynthesis. Proteins placed by automatic annotation (unreviewed entries).

Sub-pathway: pyridoxine 5'-phosphate from D-erythrose 4-phosphate
Step 3 of 5: phosphoserine transaminase (EC 2.6.1.52). Genes: serC (FNQ90_08545, A0A7W3TC51)
  4-(phosphooxy)-L-threonine + 2-oxoglutarate = (R)-3-hydroxy-2-oxo-4-phosphooxybutanoate + L-glutamate [RHEA:16573]
  O-phospho-L-serine + 2-oxoglutarate = 3-phosphooxypyruvate + L-glutamate [RHEA:14329]
